EMBL GEMs Nitrosomonas eutropha C91: genome-scale metabolic model of Nitrosomonas eutropha C91
Built automatically with CarveMe from the RefSeq genome (Machado et al. 2018, PMID 30192979).

The model has 1245 reactions, 935 metabolites and 537 genes. Metabolites by compartment: cytosol 714, periplasm 140, extracellular space 81.
The model file names no subsystems; reactions are grouped by the subsystem or pathway that their identifiers have in BiGG, VMH, KEGG or MetaCyc, so a group may be only a fragment of its pathway.

Subsystems (reactions, genes):
- Glycerophospholipid metabolism: 131, 16
- Cofactor and Prosthetic Group Biosynthesis: 120, 96
- Cell Envelope Biosynthesis: 109, 37
- Exchange and demand reactions: 85, 0
- Nucleotide Salvage Pathway: 74, 43
- Transport, Inner Membrane: 71, 18
- Membrane Lipid Metabolism: 52, 17
- Transport: 40, 17
- Alternate Carbon Metabolism: 39, 30
- Arginine and proline metabolism: 36, 30
- Inorganic Ion Transport and Metabolism: 34, 17
- Murein Recycling: 28, 23
- Purine and Pyrimidine Biosynthesis: 24, 24
- Transport, extracellular: 22, 9
- Transport, Outer Membrane Porin: 21, 1
- Glycolysis / Gluconeogenesis: 20, 25
- Tyrosine, Tryptophan, and Phenylalanine Metabolism: 20, 17
- Oxidative Phosphorylation: 16, 21
- Valine, leucine, and isoleucine metabolism: 15, 10
- Cysteine Metabolism: 12, 16
- Threonine and Lysine Metabolism: 12, 13
- Pentose phosphate pathway: 12, 10
- Citric Acid Cycle: 11, 13
- Murein Biosynthesis: 11, 7
- PHAs Metabolism: 10, 1
- Methionine Metabolism: 10, 13
- Membrane Metabolism: 10, 1
- Histidine metabolism: 10, 12
- Reactions with no subsystem: 9, 6
- Transport, Outer Membrane: 8, 3
- Glycine and Serine Metabolism: 8, 10
- Pyruvate metabolism: 7, 5
- Folate Metabolism: 7, 5
- Alanine and Aspartate Metabolism: 6, 7
- Nitrogen metabolism: 6, 3
- Lysine metabolism: 6, 3
- Fatty acid activation: 6, 2
- 4 hydroxyphenylacetate catabolism: 5, 0
- Energy Metabolism: 5, 2
- Pyrimidine metabolism: 5, 4
- Methylglyoxal Metabolism: 5, 3
- Vitamins and Cofactor Biosynthesis: 5, 3
- Anaplerotic Reactions: 5, 3
- NAD Metabolism: 5, 3
- Glutamate metabolism: 4, 3
- Glycine, serine, alanine, and threonine metabolism: 4, 3
- Amino acids and related molecules: 4, 1
- Purine metabolism: 3, 1
- Aromatic Compound degradation: 3, 1
- Nucleotides: 3, 3
- Fatty Acid Metabolism: 3, 0
- Lipids: 2, 1
- Fatty Acid Degradation: 2, 2
- Nucleotides and nucleic acids: 2, 1
- Purine synthesis: 2, 1
- TCA cycle: 2, 2
- Amino Acid Metabolism: 2, 2
- Sulfur metabolism: 2, 1
- Nucleotide Metabolism: 2, 2
- cyanophycin metabolism: 2, 1
- Membrane bioenergetics: 2, 1
- Riboflavin metabolism: 2, 2
- Fructose and mannose metabolism: 2, 2
- Glyoxylate and dicarboxylate metabolism: 2, 4
- Central Metabolism: 2, 2
- Galactose metabolism: 2, 0
- Calvin cycle/Pentose phosphate pathway: 2, 1
- Glutathione metabolism: 2, 1
- Biomass and maintenance functions: 2, 3
- Gluconeogenesis: 2, 2
- Pentose and glucuronate interconversions: 2, 1
- Benzoate degradation: 1, 1
- Aminosugars metabolism: 1, 0
- Coenzymes and prosthetic groups: 1, 1
- Purine metabolism (De novo): 1, 2
- Stickland Reaction: 1, 1
- Starch and sucrose metabolism: 1, 0
- Cellulose Metabolism: 1, 1
- Glycerolipid metabolism: 1, 1
- Phenylacetyl-CoA pathway: 1, 0
- Putative Transporters: 1, 0
- Butanoate metabolism: 1, 0
- Channel-type facilitator: 1, 4
- Carbohydrates and related molecules: 1, 0
- Polyprenyl Metabolism: 1, 1
- Inositol phosphate metabolism: 1, 0
- Wood Ljungadhl Pathway: 1, 0
- Other: 1, 0
- Folate biosynthesis: 1, 0
- Phenylalanine metabolism: 1, 0
- Respiration: 1, 1
- Carbon fixation: 1, 2
- Glycine, serine and threonine metabolism: 1, 1
- Glycogen and sucrose metabolism: 1, 1
- SUCC transport: 1, 1
- Phosphate and sulfur: 1, 2
- Cofactor and Prosthetic Group Metabolism: 1, 3
- Tryptophan metabolism: 1, 1
- Aromatic Compounds Degradation, B Ketoadipate pathway: 1, 1

Biomass reaction Biomass reaction: 0.000215957 10-Formyltetrahydrofolate + 0.497466 L-Alanine + 0.000215957 S-Adenosyl-L-methionine + 0.286451 L-Arginine + 0.233442 L-Asparagine + 0.233442 L-Aspartate + 52.4155 ATP + 0.00504062 Calcium + 0.00504062 Chloride + 0.000557809 Coenzyme A + 9.68419e-05 Co2+ + 0.129292 CTP + 0.000686609 Cu2+ + 0.0886878 L-Cysteine + 0.0253397 DATP + 0.0261638 DCTP + 0.0261638 DGTP + 0.0253397 DTTP + 0.000215957 Flavin adenine dinucleotide oxidized + 0.00650293 Fe2+ + 0.00756142 Fe3+ + 0.254849 L-Glutamine + 0.254849 L-Glutamate + 0.59329 Glycine + 0.208303 GTP + 47.0666 H2O + 0.0917461 L-Histidine + 0.281354 L-Isoleucine + 0.189029 Potassium + 0.436303 L-Leucine + 0.332324 L-Lysine + 0.148832 L-Methionine + 0.00840103 Magnesium + 0.000215957 5,10-Methylenetetrahydrofolate + 0.000669178 Mn2+ + 9.68419e-05 Menaquinol 8 + 0.00177318 Nicotinamide adenine dinucleotide + 0.000432883 Nicotinamide adenine dinucleotide phosphate + 0.179414 L-Phenylalanine + 0.214074 L-Proline + 0.000215957 Pyridoxal 5'-phosphate + 0.000215957 Riboflavin + 0.208977 L-Serine + 0.004201 Sulfate + 0.000215957 5,6,7,8-Tetrahydrofolate + 0.000215957 Thiamine diphosphate + 0.245675 L-Threonine + 0.0550478 L-Tryptophan + 0.133541 L-Tyrosine + 0.0968419 Undecaprenyl-diphospho-N-acetylmuramoyl-(N-acetylglucosamine)-L-ala-D-glu-meso-2,6-diaminopimeloyl-D-ala-D-ala + 0.139553 UTP + 0.409798 L-Valine + 0.000330231 Zinc => 52.2462 ADP + 52.2462 H+ + 52.242 Phosphate + 0.749462 Diphosphate